Organism: Anaeromyxobacter dehalogenans 2CP-1. Proteins placed by automatic annotation (unreviewed entries).

Sub-pathway: UDP-alpha-D-glucuronate from UDP-alpha-D-glucose
Step 1 of 1: UDP-glucose 6-dehydrogenase (EC 1.1.1.22). Genes: A2cp1_4460 (B8JCQ7), A2cp1_1185 (B8JFU2)
  UDP-alpha-D-glucose + 2 NAD(+) + H2O = UDP-alpha-D-glucuronate + 2 NADH + 3 H(+) [RHEA:23596]

Pathway: UDP-alpha-D-glucuronate biosynthesis (nucleotide-sugar biosynthesis) in Anaeromyxobacter dehalogenans 2CP-1.
